Pathway: Steroid biosynthesis - Telopea speciosissima (New South Wales waratah)
KEGG pathway tss00100
Organism: Telopea speciosissima (New South Wales waratah) (Eukaryotes > Plants > Eudicots > Protea family)
Derived from the reference map by orthology, which does not show that the pathway is active here.
Class: Metabolism > Lipid metabolism

## Phytosterol biosynthesis, squalene 2,3-epoxide => campesterol/sitosterol (module M00917, complete in this genome)
(1) (S)-2,3-Epoxysqualene <=> Cycloartenol (R03200, EC 5.4.99.8). Catalysed by cycloartenol synthase: 122662654.
(2) Cycloartenol => 24-Methylidenecycloartanol. Cycloartenol + S-Adenosyl-L-methionine <=> 24-Methylidenecycloartanol + S-Adenosyl-L-homocysteine (R07481, EC 2.1.1.41). Catalysed by sterol 24-C-methyltransferase: 122642777, 122642790, 122642791.
(3) 24-Methylidenecycloartanol => 3beta-Hydroxy-4beta,14alpha-dimethyl-9beta,19-cyclo-5alpha-ergost-24(24(1))-en-4alpha-carboxylate. 24-Methylidenecycloartanol + 6 Ferrocytochrome b5 + 3 Oxygen + 6 H+ <=> 3beta-Hydroxy-4beta,14alpha-dimethyl-9beta,19-cyclo-5alpha-ergost-24(24(1))-en-4alpha-carboxylate + 6 Ferricytochrome b5 + 4 H2O (R12377, EC 1.14.18.10). Catalysed by plant 4,4-dimethylsterol C-4alpha-methyl-monooxygenase: 122648006, 122669732.
(4) 3beta-Hydroxy-4beta,14alpha-dimethyl-9beta,19-cyclo-5alpha-ergost-24(24(1))-en-4alpha-carboxylate => Cycloeucalenone. 3beta-Hydroxy-4beta,14alpha-dimethyl-9beta,19-cyclo-5alpha-ergost-24(24(1))-en-4alpha-carboxylate + NAD+ <=> Cycloeucalenone + NADH + CO2 + H+ (R12371, EC 1.1.1.418). Catalysed by plant 3beta-hydroxysteroid-4alpha-carboxylate 3-dehydrogenase: 122640370, 122656788.
(5) Cycloeucalenone => Cycloeucalenol. Reaction R12399. No gene is listed for this step.
(6) Cycloeucalenol <=> Obtusifoliol (R03775, EC 5.5.1.9). Catalysed by cycloeucalenol cycloisomerase: 122656929, 122671169.
(7) Obtusifoliol => 4alpha-Methyl-5alpha-ergosta-8,14,24(28)-trien-3beta-ol. Obtusifoliol + 3 [Reduced NADPH---hemoprotein reductase] + 3 Oxygen <=> 4alpha-Methyl-5alpha-ergosta-8,14,24(28)-trien-3beta-ol + Formate + 3 [Oxidized NADPH---hemoprotein reductase] + 4 H2O (R05731, EC 1.14.14.154). Catalysed by sterol 14alpha-demethylase: 122656514, 122656763.
(8) 4alpha-Methyl-5alpha-ergosta-8,14,24(28)-trien-3beta-ol => 4alpha-Methylfecosterol. 4alpha-Methyl-5alpha-ergosta-8,14,24(28)-trien-3beta-ol + NADPH + H+ <=> 4alpha-Methylfecosterol + NADP+ (R07483, EC 1.3.1.70). Catalysed by Delta14-sterol reductase: 122641996.
(9) 4alpha-Methylfecosterol <=> 24-Methylenelophenol (R07484, EC 5.3.3.5). Catalysed by cholestenol Delta-isomerase: 122667998.
(10) 24-Methylenelophenol => 24-Ethylidenelophenol. S-Adenosyl-L-methionine + 24-Methylenelophenol <=> S-Adenosyl-L-homocysteine + 24-Ethylidenelophenol (R05776, EC 2.1.1.143). Catalysed by 24-methylenesterol C-methyltransferase: 122658011, 122661951.
(11) 24-Ethylidenelophenol => 4alpha-Carboxy-stigmasta-7,24(24(1))-dien-3beta-ol. 24-Ethylidenelophenol + 6 Ferrocytochrome b5 + 3 Oxygen + 6 H+ <=> 4alpha-Carboxy-stigmasta-7,24(24(1))-dien-3beta-ol + 6 Ferricytochrome b5 + 4 H2O (R12379, EC 1.14.18.11). Catalysed by plant 4alpha-monomethylsterol monooxygenase: 122651833, 122671597.
(12) 4alpha-Carboxy-stigmasta-7,24(24(1))-dien-3beta-ol => Avenastenone. 4alpha-Carboxy-stigmasta-7,24(24(1))-dien-3beta-ol + NAD+ <=> Avenastenone + NADH + CO2 + H+ (R12376, EC 1.1.1.418). Catalysed by plant 3beta-hydroxysteroid-4alpha-carboxylate 3-dehydrogenase: 122640370, 122656788.
(13) Avenastenone => Delta7-Avenasterol. Reaction R12401. No gene is listed for this step.
(14) Delta7-Avenasterol => 5-Dehydroavenasterol. Delta7-Avenasterol + 2 Ferrocytochrome b5 + Oxygen + 2 H+ <=> 5-Dehydroavenasterol + 2 Ferricytochrome b5 + 2 H2O (R07486, EC 1.14.19.20). Catalysed by Delta7-sterol 5-desaturase: 122645385, 122649487.
(15) 5-Dehydroavenasterol <=> Isofucosterol (R07487, EC 1.3.1.21). Catalysed by 7-dehydrocholesterol reductase: 122661271.
(16) Isofucosterol => beta-Sitosterol. Isofucosterol + NADPH + H+ <=> beta-Sitosterol + NADP+ (R07488, EC 1.3.1.-). Catalysed by Delta24-sterol reductase: 122664415.
(17) From the product of step 9: 24-Methylenelophenol => 3beta-Hydroxyergosta-7,24(24(1))-dien-4alpha-carboxylate. 24-Methylenelophenol + 6 Ferrocytochrome b5 + 3 Oxygen + 6 H+ <=> 3beta-Hydroxyergosta-7,24(24(1))-dien-4alpha-carboxylate + 6 Ferricytochrome b5 + 4 H2O (R12378, EC 1.14.18.11). Catalysed by plant 4alpha-monomethylsterol monooxygenase: 122651833, 122671597.
(18) 3beta-Hydroxyergosta-7,24(24(1))-dien-4alpha-carboxylate => Episterone. 3beta-Hydroxyergosta-7,24(24(1))-dien-4alpha-carboxylate + NAD+ <=> Episterone + NADH + CO2 + H+ (R12375, EC 1.1.1.418). Catalysed by plant 3beta-hydroxysteroid-4alpha-carboxylate 3-dehydrogenase: 122640370, 122656788.
(19) Episterone => Episterol. Reaction R12400. No gene is listed for this step.
(20) Episterol => 5-Dehydroepisterol. Episterol + 2 Ferrocytochrome b5 + Oxygen + 2 H+ <=> 5-Dehydroepisterol + 2 Ferricytochrome b5 + 2 H2O (R07491, EC 1.14.19.20). Catalysed by Delta7-sterol 5-desaturase: 122645385, 122649487.
(21) 5-Dehydroepisterol <=> 24-Methylenecholesterol (R07492, EC 1.3.1.21). Catalysed by 7-dehydrocholesterol reductase: 122661271.
(22) 24-Methylenecholesterol => Campesterol. 24-Methylenecholesterol + NADPH + H+ <=> Campesterol + NADP+ (R07493, EC 1.3.1.-). Catalysed by Delta24-sterol reductase: 122664415.

## Cholesterol biosynthesis, FPP => cholesterol (module M00101, partly present)
(1) trans,trans-Farnesyl diphosphate => Presqualene diphosphate. 2 trans,trans-Farnesyl diphosphate <=> Diphosphate + Presqualene diphosphate (R00702, EC 2.5.1.21). Catalysed by farnesyl-diphosphate farnesyltransferase: 122658164, 122661696.
(2) Presqualene diphosphate => Squalene. Presqualene diphosphate + NADPH + H+ <=> Diphosphate + Squalene + NADP+ (R02872, EC 2.5.1.21). Catalysed by farnesyl-diphosphate farnesyltransferase: 122658164, 122661696.
(3) Squalene => (S)-2,3-Epoxysqualene. Squalene + Oxygen + [Reduced NADPH---hemoprotein reductase] <=> (S)-2,3-Epoxysqualene + [Oxidized NADPH---hemoprotein reductase] + H2O (R02874, EC 1.14.14.17). Catalysed by squalene monooxygenase: 122660088, 122661958.
(4) (S)-2,3-Epoxysqualene => Lanosterol. Reaction R03199. No gene is listed for this step.
(5) Lanosterol => 4,4-Dimethyl-5alpha-cholesta-8,14,24-trien-3beta-ol. Lanosterol + 3 [Reduced NADPH---hemoprotein reductase] + 3 Oxygen <=> 4,4-Dimethyl-5alpha-cholesta-8,14,24-trien-3beta-ol + Formate + 3 [Oxidized NADPH---hemoprotein reductase] + 4 H2O (R05640, EC 1.14.14.154). Catalysed by sterol 14alpha-demethylase: 122656514, 122656763.
(6) 4,4-Dimethyl-5alpha-cholesta-8,14,24-trien-3beta-ol => 14-Demethyllanosterol. 14-Demethyllanosterol + NADP+ <=> 4,4-Dimethyl-5alpha-cholesta-8,14,24-trien-3beta-ol + NADPH + H+ (R05639, EC 1.3.1.70). Catalysed by Delta14-sterol reductase: 122641996.
(7) 14-Demethyllanosterol => 4alpha-Methylzymosterol-4-carboxylate. Reaction R07509. No gene is listed for this step.
(8) 4alpha-Methylzymosterol-4-carboxylate => 3-Keto-4-methylzymosterol. Reaction R07494. No gene is listed for this step.
(9) 3-Keto-4-methylzymosterol => 4alpha-Methylzymosterol. Reaction R07495. No gene is listed for this step.
(10) 4alpha-Methylzymosterol => 4alpha-Carboxy-5alpha-cholesta-8,24-dien-3beta-ol. Reaction R12403. No gene is listed for this step.
(11) 4alpha-Carboxy-5alpha-cholesta-8,24-dien-3beta-ol => Zymosterone. Reaction R12404. No gene is listed for this step.
(12) Zymosterone => Zymosterol. Reaction R12405. No gene is listed for this step.
(13) Zymosterol <=> 5alpha-Cholest-8-en-3beta-ol. Zymosterol + NADPH + H+ <=> 5alpha-Cholest-8-en-3beta-ol + NADP+ (R07498, EC 1.3.1.72). Catalysed by Delta24-sterol reductase: 122664415.
(14) 5alpha-Cholest-8-en-3beta-ol => Lathosterol. Lathosterol <=> 5alpha-Cholest-8-en-3beta-ol (R03353, EC 5.3.3.5). Catalysed by cholestenol Delta-isomerase: 122667998.
(15) Lathosterol => 7-Dehydrocholesterol. Lathosterol + 2 Ferrocytochrome b5 + Oxygen + 2 H+ <=> 7-Dehydrocholesterol + 2 Ferricytochrome b5 + 2 H2O (R07215, EC 1.14.19.20). Catalysed by Delta7-sterol 5-desaturase: 122645385, 122649487.
(16) 7-Dehydrocholesterol => Cholesterol. Cholesterol + NAD+ <=> 7-Dehydrocholesterol + NADH + H+ (R01451, EC 1.3.1.21). Catalysed by 7-dehydrocholesterol reductase: 122661271. Alternatively: Cholesterol + NADP+ <=> 7-Dehydrocholesterol + NADPH + H+ (R01456, EC 1.3.1.21). Catalysed by 7-dehydrocholesterol reductase: 122661271.

## Further reactions
  Zymosterol => Fecosterol. S-Adenosyl-L-methionine + Zymosterol <=> S-Adenosyl-L-homocysteine + Fecosterol (R04427, EC 2.1.1.41). Catalysed by sterol 24-C-methyltransferase: 122642777, 122642790, 122642791.
  beta-Sitosterol => Stigmasterol. beta-Sitosterol + NADPH + H+ + Oxygen <=> Stigmasterol + NADP+ + 2 H2O (R07489, EC 1.14.19.41). Catalysed by sterol 22-desaturase: 122639679, 122650136.
  Episterol => 5,7,24(28)-Ergostatrienol. Episterol + 2 Ferrocytochrome b5 + Oxygen + 2 H+ <=> 5,7,24(28)-Ergostatrienol + 2 Ferricytochrome b5 + 2 H2O (R07505). Catalysed by Delta7-sterol 5-desaturase: 122645385, 122649487.
  24-Methylenecholesterol => 24-epi-Campesterol. 24-Methylenecholesterol + NADPH + H+ <=> 24-epi-Campesterol + NADP+ (R11096, EC 1.3.1.-). Catalysed by Delta24-sterol reductase: 122664415.
  24-epi-Campesterol => Brassicasterol. 24-epi-Campesterol + NADPH + H+ + Oxygen <=> Brassicasterol + NADP+ + 2 H2O (R11097, EC 1.14.19.41). Catalysed by sterol 22-desaturase: 122639679, 122650136.
  Lanosterol <=> 24,25-Dihydrolanosterol. Lanosterol + NADPH + H+ <=> 24,25-Dihydrolanosterol + NADP+ (R03689, EC 1.3.1.72). Catalysed by Delta24-sterol reductase: 122664415.
  Lanosterol => 4,4-Dimethyl-5alpha-cholesta-8,14,24-trien-3beta-ol. Lanosterol + 6 Reduced ferredoxin + 6 H+ + 3 Oxygen <=> 4,4-Dimethyl-5alpha-cholesta-8,14,24-trien-3beta-ol + Formate + 6 Oxidized ferredoxin + 4 H2O (R12323, EC 1.14.15.36). Catalysed by sterol 14alpha-demethylase: 122656514, 122656763.
  14-Demethyllanosterol <=> 4,4-Dimethyl-5alpha-cholesta-8-en-3beta-ol. 14-Demethyllanosterol + NADPH + H+ <=> 4,4-Dimethyl-5alpha-cholesta-8-en-3beta-ol + NADP+ (R07499, EC 1.3.1.72). Catalysed by Delta24-sterol reductase: 122664415.
  Zymosterol <=> 5alpha-Cholesta-7,24-dien-3beta-ol (R04804, EC 5.3.3.5). Catalysed by cholestenol Delta-isomerase: 122667998.
  7-Dehydrodesmosterol <=> 7-Dehydrocholesterol. 7-Dehydrodesmosterol + NADPH + H+ <=> 7-Dehydrocholesterol + NADP+ (R07507, EC 1.3.1.72). Catalysed by Delta24-sterol reductase: 122664415.
  Lathosterol <=> 5alpha-Cholesta-7,24-dien-3beta-ol. Lathosterol + NADP+ <=> 5alpha-Cholesta-7,24-dien-3beta-ol + NADPH + H+ (R05703, EC 1.3.1.72). Catalysed by Delta24-sterol reductase: 122664415.
  Cholesterol <=> Desmosterol. Cholesterol + NADP+ <=> Desmosterol + H+ + NADPH (R01457, EC 1.3.1.72). Catalysed by Delta24-sterol reductase: 122664415.
  Cholesterol ester => Cholesterol. Cholesterol ester + H2O <=> Cholesterol + Fatty acid (R01462, EC 3.1.1.13). Catalysed by lysosomal acid lipase/cholesteryl ester hydrolase: 122658738, 122662227; TAG lipase / steryl ester hydrolase / phospholipase A2 / LPA acyltransferase: 122639333, 122641788, 122642804, 122671380.

## Modules complete in this genome
  Phytosterol biosynthesis, squalene 2,3-epoxide => campesterol/sitosterol (M00917)
